# Phytohormone action > gibberellin > perception and signal transduction > receptor protein (GID1)

Organism: Solanum lycopersicum
Source: MapMan bin assignment (MapMan store resource 539)

Genes assigned to this bin (3):
- GID1ac (gibberellin receptor GID1ac)
- GID1b-1 (gibberellin receptor GID1b-1)
- GID1b-2 (gibberellin receptor GID1b-2)

Identifier: 11.6.2.1
Parent bin: Phytohormone action > gibberellin > perception and signal transduction
